Iron-sulfur cluster biosynthesis in Conidiobolus coronatus NRRL 28638

Class: Cofactor biosynthesis. Proteins placed by automatic annotation (unreviewed entries).

Other members. Genes: CONCODRAFT_78968 (A0A137P5K8)
